C15orf61
Organism: Homo sapiens

Predicted complexes listed under this subunit:
- FRMD3, C15orf61 [hu.MAP3]
- C15orf61, PCDHAC2 [hu.MAP2]
- FRMD3, C15orf61, COLEC12 [hu.MAP3]
- FRMD3, C15orf61, LCLAT1, ADAM32 [hu.MAP3]